Carbohydrates and related molecules in Anaerovibrio lipolyticus DSM 3074
Subsystem of EMBL GEMs Anaerovibrio lipolyticus DSM 3074, a genome-scale metabolic model of Anaerovibrio lipolyticus DSM 3074. It holds 4 reactions and 5 genes.
The model file names no subsystems; reactions are grouped by the subsystem or pathway that their identifiers have in BiGG, VMH, KEGG or MetaCyc, so a group may be only a fragment of its pathway.

1. Arabinose reductase, EC 1.1.1.2, 1.1.1.21
   L-Arabinose + H+ + Nicotinamide adenine dinucleotide phosphate - reduced <-> Nicotinamide adenine dinucleotide phosphate + L Arabinitol  (cytosol)
   Genes: WP_039208756.1

2. Glyoxalate carboligase, EC 4.1.1.47
   2 Glyoxylate + H+ -> CO2 + 2 Hydroxy 3 oxopropanoate  (cytosol)

3. 2 hydroxy 3 oxopropionate reductase  NAD, EC 1.1.1, 1.1.1.60
   (R)-Glycerate + Nicotinamide adenine dinucleotide <-> H+ + Nicotinamide adenine dinucleotide - reduced + 2 Hydroxy 3 oxopropanoate  (cytosol)
   Genes: WP_080325573.1

4. Succinate dehydrogenase
   Flavin adenine dinucleotide reduced [cytosol] + 2 H+ [extracellular space] + Menaquinone 7 [cytosol] -> Flavin adenine dinucleotide oxidized [cytosol] + 2 H+ [cytosol] + Menaquinol 7 [cytosol]
   Genes: WP_027397327.1 and WP_027397328.1 and WP_027397329.1

Genes: WP_039208756.1, WP_080325573.1, WP_027397327.1, WP_027397328.1, WP_027397329.1